Lipoic acid metabolism - Carya illinoinensis (pecan)
KEGG pathway cill00785
Organism: Carya illinoinensis (pecan) (Eukaryotes > Plants > Eudicots > Walnut family)
Genes are placed on KEGG's reference pathway by orthology. The organism may not use every step.
Class: Metabolism > Metabolism of cofactors and vitamins

Pyruvate oxidation, pyruvate => acetyl-CoA (module M00307, complete in this genome)
1. Pyruvate + Thiamin diphosphate => 2-(alpha-Hydroxyethyl)thiamine diphosphate. Pyruvate + Thiamin diphosphate <=> 2-(alpha-Hydroxyethyl)thiamine diphosphate + CO2 (R00014, EC 1.2.4.1). Catalysed by pyruvate dehydrogenase E1 component subunit alpha: 122309903, 122311960, 122313795; pyruvate dehydrogenase E1 component subunit beta: 122276374, 122278425, 122311739, 122312955.
2. 2-(alpha-Hydroxyethyl)thiamine diphosphate + Enzyme N6-(lipoyl)lysine <=> [Dihydrolipoyllysine-residue acetyltransferase] S-acetyldihydrolipoyllysine + Thiamin diphosphate (R03270, EC 1.2.4.1). Catalysed by pyruvate dehydrogenase E1 component subunit alpha: 122309903, 122311960, 122313795; pyruvate dehydrogenase E1 component subunit beta: 122276374, 122278425, 122311739, 122312955.
3. [Dihydrolipoyllysine-residue acetyltransferase] S-acetyldihydrolipoyllysine => Acetyl-CoA + Enzyme N6-(dihydrolipoyl)lysine. Acetyl-CoA + Enzyme N6-(dihydrolipoyl)lysine <=> CoA + [Dihydrolipoyllysine-residue acetyltransferase] S-acetyldihydrolipoyllysine (R02569, EC 2.3.1.12). Catalysed by pyruvate dehydrogenase E2 component (dihydrolipoyllysine-residue acetyltransferase): 122296324, 122299343, 122299442, 122281143, 122300938, 122290880.
  Alternative to steps 1-3: Pyruvate => Acetyl-CoA. Pyruvate + CoA + NAD+ <=> Acetyl-CoA + CO2 + NADH + H+ (R00209, EC 1.2.1.104). Catalysed by pyruvate dehydrogenase E1 component subunit alpha: 122309903, 122311960, 122313795; pyruvate dehydrogenase E1 component subunit beta: 122276374, 122278425, 122311739, 122312955; dihydrolipoyl dehydrogenase: 122300334, 122317458, 122318151; pyruvate dehydrogenase E2 component (dihydrolipoyllysine-residue acetyltransferase): 122296324, 122299343, 122299442, 122281143, 122300938, 122290880.
4. Enzyme N6-(dihydrolipoyl)lysine <=> Enzyme N6-(lipoyl)lysine. Enzyme N6-(dihydrolipoyl)lysine + NAD+ <=> Enzyme N6-(lipoyl)lysine + NADH + H+ (R07618, EC 1.8.1.4). Catalysed by dihydrolipoyl dehydrogenase: 122300334, 122317458, 122318151.

Lipoic acid biosynthesis, plants and bacteria, octanoyl-ACP => dihydrolipoyl-E2/H (module M00881, complete in this genome)
1. Octanoyl-[acp] => [Lipoyl-carrier protein E2]-N6-octanoyl-L-lysine. Octanoyl-[acp] + Lipoyl-carrier protein E2 <=> [Lipoyl-carrier protein E2]-N6-octanoyl-L-lysine + Acyl-carrier protein (R12427, EC 2.3.1.181). Catalysed by lipoyl(octanoyl) transferase: 122299316, 122313496.
2. [Lipoyl-carrier protein E2]-N6-octanoyl-L-lysine => Enzyme N6-(dihydrolipoyl)lysine. [Lipoyl-carrier protein E2]-N6-octanoyl-L-lysine + [Fe-S] cluster scaffold protein carrying a [4Fe-4S]2+ cluster + 2 S-Adenosyl-L-methionine + 2 Reduced [2Fe-2S] ferredoxin + 8 H+ <=> Enzyme N6-(dihydrolipoyl)lysine + [Fe-S] cluster scaffold protein + 2 Hydrogen sulfide + 4 Fe2+ + 2 L-Methionine + 2 5'-Deoxyadenosine + 2 Oxidized [2Fe-2S] ferredoxin (R12423, EC 2.8.1.8). Catalysed by lipoyl synthase: 122310111, 122313210, 122303939.
3. From the substrate of step 1: Octanoyl-[acp] => [Glycine cleavage system H]-N6-octanoyl-L-lysine. Octanoyl-[acp] + Glycine cleavage system H <=> [Glycine cleavage system H]-N6-octanoyl-L-lysine + Acyl-carrier protein (R12428, EC 2.3.1.181). Catalysed by lipoyl(octanoyl) transferase: 122299316, 122313496; lipoyl(octanoyl) transferase 2: 122292584.
4. [Glycine cleavage system H]-N6-octanoyl-L-lysine => Dihydrolipoylprotein. [Glycine cleavage system H]-N6-octanoyl-L-lysine + [Fe-S] cluster scaffold protein carrying a [4Fe-4S]2+ cluster + 2 S-Adenosyl-L-methionine + 2 Reduced [2Fe-2S] ferredoxin + 8 H+ <=> Dihydrolipoylprotein + [Fe-S] cluster scaffold protein + 2 Hydrogen sulfide + 4 Fe2+ + 2 L-Methionine + 2 5'-Deoxyadenosine + 2 Oxidized [2Fe-2S] ferredoxin (R12424, EC 2.8.1.8). Catalysed by lipoyl synthase: 122310111, 122313210, 122303939.

Glycine cleavage system (module M00621, complete in this genome)
1. Glycine + Lipoylprotein <=> [Protein]-S8-aminomethyldihydrolipoyllysine + CO2 (R03425, EC 1.4.4.2). Catalysed by glycine cleavage system P protein (glycine dehydrogenase): 122297560.
2. [Protein]-S8-aminomethyldihydrolipoyllysine + Tetrahydrofolate <=> Dihydrolipoylprotein + 5,10-Methylenetetrahydrofolate + Ammonia (R04125, EC 2.1.2.10). Catalysed by glycine cleavage system T protein (aminomethyltransferase): 122276012, 122279688.
3. Dihydrolipoylprotein <=> Lipoylprotein. Dihydrolipoylprotein + NAD+ <=> Lipoylprotein + NADH + H+ (R03815, EC 1.8.1.4). Catalysed by dihydrolipoyl dehydrogenase: 122300334, 122317458, 122318151.
4. From the substrate of step 2: Glycine + Tetrahydrofolate => Ammonia + 5,10-Methylenetetrahydrofolate. Glycine + Tetrahydrofolate + NAD+ <=> 5,10-Methylenetetrahydrofolate + Ammonia + CO2 + NADH + H+ (R01221, EC 1.4.1.27). Catalysed by glycine cleavage system P protein (glycine dehydrogenase): 122297560; dihydrolipoyl dehydrogenase: 122300334, 122317458, 122318151; glycine cleavage system T protein (aminomethyltransferase): 122276012, 122279688; glycine cleavage system H protein: 122276240, 122280110, 122280546, 122289078.

Further reactions
  Links Enzyme N6-(dihydrolipoyl)lysine + 2-Methylpropanoyl-CoA and [Dihydrolipoyllysine-residue (2-methylpropanoyl)transferase] S-(2-methylpropanoyl)dihydrolipoyllysine. 2-Methylpropanoyl-CoA + Enzyme N6-(dihydrolipoyl)lysine <=> CoA + [Dihydrolipoyllysine-residue (2-methylpropanoyl)transferase] S-(2-methylpropanoyl)dihydrolipoyllysine (R02662, EC 2.3.1.168). Catalysed by 2-oxoisovalerate dehydrogenase E2 component (dihydrolipoyl transacylase): 122318622.
  Links Enzyme N6-(dihydrolipoyl)lysine + (S)-2-Methylbutanoyl-CoA and [Dihydrolipoyllysine-residue (2-methylpropanoyl)transferase] S-(2-methylbutanoyl)dihydrolipoyllysine. (S)-2-Methylbutanoyl-CoA + Enzyme N6-(dihydrolipoyl)lysine <=> CoA + [Dihydrolipoyllysine-residue (2-methylpropanoyl)transferase] S-(2-methylbutanoyl)dihydrolipoyllysine (R03174, EC 2.3.1.168). Catalysed by 2-oxoisovalerate dehydrogenase E2 component (dihydrolipoyl transacylase): 122318622.
  Links Enzyme N6-(dihydrolipoyl)lysine + 3-Methylbutanoyl-CoA and [Dihydrolipoyllysine-residue (2-methylpropanoyl)transferase] S-(3-methylbutanoyl)dihydrolipoyllysine. 3-Methylbutanoyl-CoA + Enzyme N6-(dihydrolipoyl)lysine <=> CoA + [Dihydrolipoyllysine-residue (2-methylpropanoyl)transferase] S-(3-methylbutanoyl)dihydrolipoyllysine (R04097, EC 2.3.1.168). Catalysed by 2-oxoisovalerate dehydrogenase E2 component (dihydrolipoyl transacylase): 122318622.
  2-Oxoglutarate + Thiamin diphosphate => 3-Carboxy-1-hydroxypropyl-ThPP. 2-Oxoglutarate + Thiamin diphosphate <=> 3-Carboxy-1-hydroxypropyl-ThPP + CO2 (R00621, EC 1.2.4.2). Catalysed by 2-oxoglutarate dehydrogenase E1 component: 122301383, 122290449.
  3-Carboxy-1-hydroxypropyl-ThPP + Enzyme N6-(lipoyl)lysine <=> [Dihydrolipoyllysine-residue succinyltransferase] S-succinyldihydrolipoyllysine + Thiamin diphosphate (R03316, EC 1.2.4.2). Catalysed by 2-oxoglutarate dehydrogenase E1 component: 122301383, 122290449.
  Links Thiamin diphosphate + 3-Methyl-2-oxobutanoic acid and 2-Methyl-1-hydroxypropyl-ThPP. 3-Methyl-2-oxobutanoic acid + Thiamin diphosphate <=> 2-Methyl-1-hydroxypropyl-ThPP + CO2 (R07599, EC 1.2.4.4). Catalysed by 2-oxoisovalerate dehydrogenase E1 component subunit alpha: 122296057, 122303377, 122308251; 2-oxoisovalerate dehydrogenase E1 component subunit beta: 122291648.
  Links 2-Methyl-1-hydroxypropyl-ThPP + Enzyme N6-(lipoyl)lysine and Thiamin diphosphate + [Dihydrolipoyllysine-residue (2-methylpropanoyl)transferase] S-(2-methylpropanoyl)dihydrolipoyllysine. 2-Methyl-1-hydroxypropyl-ThPP + Enzyme N6-(lipoyl)lysine <=> [Dihydrolipoyllysine-residue (2-methylpropanoyl)transferase] S-(2-methylpropanoyl)dihydrolipoyllysine + Thiamin diphosphate (R07600, EC 1.2.4.4). Catalysed by 2-oxoisovalerate dehydrogenase E1 component subunit alpha: 122296057, 122303377, 122308251; 2-oxoisovalerate dehydrogenase E1 component subunit beta: 122291648.
  Links Thiamin diphosphate + 4-Methyl-2-oxopentanoate and 3-Methyl-1-hydroxybutyl-ThPP. 4-Methyl-2-oxopentanoate + Thiamin diphosphate <=> 3-Methyl-1-hydroxybutyl-ThPP + CO2 (R07601, EC 1.2.4.4). Catalysed by 2-oxoisovalerate dehydrogenase E1 component subunit alpha: 122296057, 122303377, 122308251; 2-oxoisovalerate dehydrogenase E1 component subunit beta: 122291648.
  Links 3-Methyl-1-hydroxybutyl-ThPP + Enzyme N6-(lipoyl)lysine and Thiamin diphosphate + [Dihydrolipoyllysine-residue (2-methylpropanoyl)transferase] S-(3-methylbutanoyl)dihydrolipoyllysine. 3-Methyl-1-hydroxybutyl-ThPP + Enzyme N6-(lipoyl)lysine <=> [Dihydrolipoyllysine-residue (2-methylpropanoyl)transferase] S-(3-methylbutanoyl)dihydrolipoyllysine + Thiamin diphosphate (R07602, EC 1.2.4.4). Catalysed by 2-oxoisovalerate dehydrogenase E1 component subunit alpha: 122296057, 122303377, 122308251; 2-oxoisovalerate dehydrogenase E1 component subunit beta: 122291648.
  Links Thiamin diphosphate + (S)-3-Methyl-2-oxopentanoic acid and 2-Methyl-1-hydroxybutyl-ThPP. (S)-3-Methyl-2-oxopentanoic acid + Thiamin diphosphate <=> 2-Methyl-1-hydroxybutyl-ThPP + CO2 (R07603, EC 1.2.4.4). Catalysed by 2-oxoisovalerate dehydrogenase E1 component subunit alpha: 122296057, 122303377, 122308251; 2-oxoisovalerate dehydrogenase E1 component subunit beta: 122291648.
  Links 2-Methyl-1-hydroxybutyl-ThPP + Enzyme N6-(lipoyl)lysine and Thiamin diphosphate + [Dihydrolipoyllysine-residue (2-methylpropanoyl)transferase] S-(2-methylbutanoyl)dihydrolipoyllysine. 2-Methyl-1-hydroxybutyl-ThPP + Enzyme N6-(lipoyl)lysine <=> [Dihydrolipoyllysine-residue (2-methylpropanoyl)transferase] S-(2-methylbutanoyl)dihydrolipoyllysine + Thiamin diphosphate (R07604, EC 1.2.4.4). Catalysed by 2-oxoisovalerate dehydrogenase E1 component subunit alpha: 122296057, 122303377, 122308251; 2-oxoisovalerate dehydrogenase E1 component subunit beta: 122291648.
  [Dihydrolipoyllysine-residue succinyltransferase] S-glutaryldihydrolipoyllysine => Enzyme N6-(dihydrolipoyl)lysine + Glutaryl-CoA. Glutaryl-CoA + Enzyme N6-(dihydrolipoyl)lysine <=> CoA + [Dihydrolipoyllysine-residue succinyltransferase] S-glutaryldihydrolipoyllysine (R02571, EC 2.3.1.61). Catalysed by 2-oxoglutarate dehydrogenase E2 component (dihydrolipoamide succinyltransferase): 122282869, 122303796, 122276010.
  [Dihydrolipoyllysine-residue succinyltransferase] S-succinyldihydrolipoyllysine => Succinyl-CoA + Enzyme N6-(dihydrolipoyl)lysine. Succinyl-CoA + Enzyme N6-(dihydrolipoyl)lysine <=> CoA + [Dihydrolipoyllysine-residue succinyltransferase] S-succinyldihydrolipoyllysine (R02570, EC 2.3.1.61). Catalysed by 2-oxoglutarate dehydrogenase E2 component (dihydrolipoamide succinyltransferase): 122282869, 122303796, 122276010.

Modules complete in this genome
  Glycine cleavage system (M00621)
  Pyruvate oxidation, pyruvate => acetyl-CoA (M00307)
  Lipoic acid biosynthesis, plants and bacteria, octanoyl-ACP => dihydrolipoyl-E2/H (M00881)
  Lipoic acid biosynthesis, eukaryotes, octanoyl-ACP => dihydrolipoyl-H (M00882)
